One subsystem of Gut microbiome atlas model msp_1419, a genome-scale metabolic model of unclassified Sutterella (metagenomic species pangenome msp_1419): 11 reactions.
The model file names no subsystems; reactions are grouped by the subsystem or pathway that their identifiers have in BiGG, VMH, KEGG or MetaCyc, so a group may be only a fragment of its pathway.

reaction | equation | compartment | EC | gene rule | PMID
5-Aminolevulinate hydro-lyase(adding 5-aminolevulinate and | 2 5-Aminolevulinate → 2 H2O + H+ + Porphobilinogen | cytosol | 4.2.1.24 | - | -
Porphobilinogen ammonia-lyase (polymerizing) | H2O + 4 Porphobilinogen → 4 NH3 + Hydroxymethylbilane | cytosol | 2.5.1.61, 4.3.1.8 | - | -
Hydroxymethylbilane hydro-lyase(cyclizing) | Hydroxymethylbilane ⇌ H2O + UroporphyrinogenIII | cytosol | 4.2.1.75 | - | -
S-Adenosyl-L-methionine:uroporphyrin-III C-methyltransferase | 2 S-Adenosyl-L-methionine + UroporphyrinogenIII ⇌ 2 S-Adenosyl-homocysteine + 2 H+ + Precorrin 2 | cytosol | 2.1.1.107 | - | -
Uroporphyrinogen-III carboxy-lyase | 4 H+ + UroporphyrinogenIII ⇌ 4 CO2 + CoproporphyrinogenIII | cytosol | 4.1.1.37 | - | -
coproporphyrinogen-III:S-adenosyl-L-methionine | 2 S-Adenosyl-L-methionine + CoproporphyrinogenIII ⇌ 2 CO2 + 2 L-Methionine + ProtoporphyrinogenIX + 2 5'-Deoxyadenosine | cytosol | 1.3.99.22 | - | -
Protoporphyrin ferro-lyase | Protoporphyrin + Fe2+ → Heme + 2 H+ | cytosol | 4.99.1.1 | - | -
(S)-4-Amino-5-oxopentanoate 4,5-aminomutase | 5-Aminolevulinate ⇌ L-Glutamate1-semialdehyde | cytosol | 5.4.3.8 | - | -
L-glutamate-semialdehyde: NADP+ | NADPH + H+ + L-Glutamyl-tRNA-Glu ⇌ NADP + L-Glutamate1-semialdehyde + tRNA-Glu | cytosol | 1.2.1.70 | - | -
L-Glutamate:tRNA(Glu) ligase (AMP-forming) | ATP + L-Glutamate + H+ + tRNA-Glu → PPi + AMP + L-Glutamyl-tRNA-Glu | cytosol | 6.1.1.17, 6.1.1.24 | - | -
Uroporphyrinogen I carboxy-lyase | 4 H+ + UroporphyrinogenI ⇌ 4 CO2 + CoproporphyrinogenI | cytosol | 4.1.1.37 | - | -

Subsystem: Porphyrin and chlorophyll metabolism